Organism: Gossypium hirsutum
Source: MapMan bin assignment (PLAZA 5.0)

Genes assigned to this bin (2):
- Gohir.D12G267300
- Gohir.A12G266850

MapMan bin: Cytoskeleton organisation > microtubular network > microtubule Tubulin heterodimer formation > Augmin gamma-Tubulin Ring Complex recruiting complex > accessory component EDE1
Identifier: 20.1.2.2.9
Parent bin: Cytoskeleton organisation > microtubular network > microtubule Tubulin heterodimer formation > Augmin gamma-Tubulin Ring Complex recruiting complex
